Organism: Daphnia magna. Proteins placed by automatic annotation (unreviewed entries).

Sub-pathway: (S)-allantoin from urate
Step 1 of 3: factor independent urate hydroxylase (EC 1.7.3.3). Genes: APZ42_011578 (A0A0P5Z5X8)
  urate + O2 + H2O = 5-hydroxyisourate + H2O2 [RHEA:21368]
Step 3 of 3: 2-oxo-4-hydroxy-4-carboxy-5-ureidoimidazoline decarboxylase (EC 4.1.1.97). Genes: APZ42_019136 (A0A164YJS7)
  5-hydroxy-2-oxo-4-ureido-2,5-dihydro-1H-imidazole-5-carboxylate + H(+) = (S)-allantoin + CO2 [RHEA:26301]

Pathway: urate degradation (purine metabolism) in Daphnia magna.
